Organism: Lactuca sativa
Source: LettuceCyc enzyme list, placed on PMN pathways by enzyme name (computationally predicted pathway/genome database)

Reaction steps:
1. NAD+ + NADPH <=> NADH + NADP+ (EC 1.6.1.2, 1.6.1.1, 1.6.1.3)
   no enzyme is linked to this step in the database
   follows step 3
2. NAD+ + ATP => H+ + NADP+ + ADP (EC 2.7.1, 2.7.1.23)
   enzyme: NAD kinase, encoded by LSAT_1_V5_GN_4_133761, LSAT_1_V5_GN_6_36680, LSAT_1_V5_GN_1_77681, LSAT_1_V5_GN_1_31900, LSAT_1_V5_GN_9_100380, LSAT_1_V5_GN_8_29581, LSAT_1_V5_GN_2_30041
   follows step 3
3. NADP+ + H2O => NAD+ + phosphate (EC 3.1.3.108; location: periplasm (sensu Gram-negative Bacteria), cytosol)
   no enzyme is linked to this step in the database
   follows step 1
4. 4 H+ [out] + NAD+ [in] + a ubiquinol <=> 5 H+ [in] + NADH [in] + a ubiquinone (EC 7.1.1.2; location: inner membrane (sensu Gram-negative Bacteria))
   enzyme: NADH:ubiquinone oxidoreductase (H+-transporting), encoded by LSAT_1_V5_GN_4_171240, LSAT_1_V5_GN_2_88021, LSAT_1_V5_GN_4_11820, LSAT_1_V5_GN_2_5601, LSAT_1_V5_GN_4_81500, LSAT_1_V5_GN_2_41880, LSAT_1_V5_GN_5_16541, LSAT_1_V5_GN_5_174040, LSAT_1_V5_GN_4_3660, LSAT_1_V5_GN_5_95761, LSAT_1_V5_GN_5_11240, LSAT_1_V5_GN_5_28201, LSAT_1_V5_GN_5_16221, LSAT_1_V5_GN_4_118101, LSAT_1_V5_GN_5_118541, LSAT_1_V5_GN_5_43061, LSAT_1_V5_GN_5_181100, LSAT_1_V5_GN_5_16060, LSAT_1_V5_GN_5_48820, LSAT_1_V5_GN_5_65981, LSAT_1_V5_GN_5_174020, LSAT_1_V5_GN_5_163881, LSAT_1_V5_GN_5_152661, LSAT_1_V5_GN_5_27781, LSAT_1_V5_GN_4_161521, LSAT_1_V5_GN_4_184020, LSAT_1_V5_GN_4_39621, LSAT_1_V5_GN_5_163541, LSAT_1_V5_GN_5_36641, LSAT_1_V5_GN_0_38180, LSAT_1_V5_GN_4_40440, LSAT_1_V5_GN_5_8041, LSAT_1_V5_GN_0_35040, LSAT_1_V5_GN_0_47760, LSAT_1_V5_GN_0_38140, LSAT_1_V5_GN_6_37880, LSAT_1_V5_GN_6_40880, LSAT_1_V5_GN_7_90061, LSAT_1_V5_GN_7_59680, LSAT_1_V5_GN_3_72900, LSAT_1_V5_GN_7_67841, LSAT_1_V5_GN_3_24761, LSAT_1_V5_GN_6_38900, LSAT_1_V5_GN_7_67821, LSAT_1_V5_GN_6_54081, LSAT_1_V5_GN_7_89240, LSAT_1_V5_GN_7_25900, LSAT_1_V5_GN_1_23980, LSAT_1_V5_GN_7_99760, LSAT_1_V5_GN_1_14200, LSAT_1_V5_GN_1_116501, LSAT_1_V5_GN_1_58461, LSAT_1_V5_GN_3_105561, LSAT_1_V5_GN_3_63961, LSAT_1_V5_GN_3_108200, LSAT_1_V5_GN_3_112740, LSAT_1_V5_GN_1_2660, LSAT_1_V5_GN_3_134741, LSAT_1_V5_GN_3_105380, LSAT_1_V5_GN_3_14201, LSAT_1_V5_GN_3_76001, LSAT_1_V5_GN_3_53440, LSAT_1_V5_GN_1_109360, LSAT_1_V5_GN_1_109380, LSAT_1_V5_GN_1_24001, LSAT_1_V5_GN_3_92301, LSAT_1_V5_GN_3_99300, LSAT_1_V5_GN_3_99221, LSAT_1_V5_GN_9_27580, LSAT_1_V5_GN_9_8201, LSAT_1_V5_GN_9_93840, LSAT_1_V5_GN_8_148040, LSAT_1_V5_GN_4_66441, LSAT_1_V5_GN_9_18660, LSAT_1_V5_GN_8_109701, LSAT_1_V5_GN_9_75781, LSAT_1_V5_GN_9_49240, LSAT_1_V5_GN_9_108541, LSAT_1_V5_GN_8_144301, LSAT_1_V5_GN_9_56860, LSAT_1_V5_GN_8_24340, LSAT_1_V5_GN_8_103040, LSAT_1_V5_GN_4_133401, LSAT_1_V5_GN_8_46780, LSAT_1_V5_GN_8_62921, LSAT_1_V5_GN_2_59421, LSAT_1_V5_GN_4_123980, LSAT_1_V5_GN_2_41141, LSAT_1_V5_GN_4_66041, LSAT_1_V5_GN_2_59701, LSAT_1_V5_GN_4_118121, LSAT_1_V5_GN_2_104161, LSAT_1_V5_GN_2_131500
   enzyme: NADH:ubiquinone oxidoreductase, encoded by LSAT_1_V5_GN_5_172941, LSAT_1_V5_GN_4_56901, LSAT_1_V5_GN_0_21141, LSAT_1_V5_GN_1_80860, LSAT_1_V5_GN_1_81581, LSAT_1_V5_GN_3_39940, LSAT_1_V5_GN_3_39960, LSAT_1_V5_GN_1_126860, LSAT_1_V5_GN_4_56141, LSAT_1_V5_GN_2_33761
5. NADH + ATP => H+ + NADPH + ADP (EC 2.7.1, 2.7.1.86)
   no enzyme is linked to this step in the database
   follows step 6
6. NADPH + H2O => NADH + phosphate (EC 3.1.3)
   no enzyme is linked to this step in the database
   follows step 4

Genes (110): LSAT_1_V5_GN_4_133761, LSAT_1_V5_GN_6_36680, LSAT_1_V5_GN_1_77681, LSAT_1_V5_GN_1_31900, LSAT_1_V5_GN_9_100380, LSAT_1_V5_GN_8_29581, LSAT_1_V5_GN_2_30041, LSAT_1_V5_GN_4_171240, LSAT_1_V5_GN_2_88021, LSAT_1_V5_GN_4_11820, LSAT_1_V5_GN_2_5601, LSAT_1_V5_GN_4_81500, LSAT_1_V5_GN_2_41880, LSAT_1_V5_GN_5_16541, LSAT_1_V5_GN_5_174040, LSAT_1_V5_GN_4_3660, LSAT_1_V5_GN_5_95761, LSAT_1_V5_GN_5_11240, LSAT_1_V5_GN_5_28201, LSAT_1_V5_GN_5_16221, LSAT_1_V5_GN_4_118101, LSAT_1_V5_GN_5_118541, LSAT_1_V5_GN_5_43061, LSAT_1_V5_GN_5_181100, LSAT_1_V5_GN_5_16060, LSAT_1_V5_GN_5_48820, LSAT_1_V5_GN_5_65981, LSAT_1_V5_GN_5_174020, LSAT_1_V5_GN_5_163881, LSAT_1_V5_GN_5_152661, LSAT_1_V5_GN_5_172941, LSAT_1_V5_GN_5_27781, LSAT_1_V5_GN_4_161521, LSAT_1_V5_GN_4_56901, LSAT_1_V5_GN_4_184020, LSAT_1_V5_GN_4_39621, LSAT_1_V5_GN_5_163541, LSAT_1_V5_GN_5_36641, LSAT_1_V5_GN_0_38180, LSAT_1_V5_GN_4_40440, LSAT_1_V5_GN_5_8041, LSAT_1_V5_GN_0_35040, LSAT_1_V5_GN_0_47760, LSAT_1_V5_GN_0_21141, LSAT_1_V5_GN_0_38140, LSAT_1_V5_GN_6_37880, LSAT_1_V5_GN_6_40880, LSAT_1_V5_GN_7_90061, LSAT_1_V5_GN_7_59680, LSAT_1_V5_GN_3_72900, LSAT_1_V5_GN_7_67841, LSAT_1_V5_GN_3_24761, LSAT_1_V5_GN_6_38900, LSAT_1_V5_GN_7_67821, LSAT_1_V5_GN_6_54081, LSAT_1_V5_GN_7_89240, LSAT_1_V5_GN_7_25900, LSAT_1_V5_GN_1_23980, LSAT_1_V5_GN_7_99760, LSAT_1_V5_GN_1_14200, LSAT_1_V5_GN_1_116501, LSAT_1_V5_GN_1_58461, LSAT_1_V5_GN_3_105561, LSAT_1_V5_GN_3_63961, LSAT_1_V5_GN_3_108200, LSAT_1_V5_GN_3_112740, LSAT_1_V5_GN_1_2660, LSAT_1_V5_GN_3_134741, LSAT_1_V5_GN_1_80860, LSAT_1_V5_GN_1_81581, LSAT_1_V5_GN_3_105380, LSAT_1_V5_GN_3_14201, LSAT_1_V5_GN_3_76001, LSAT_1_V5_GN_3_53440, LSAT_1_V5_GN_1_109360, LSAT_1_V5_GN_1_109380, LSAT_1_V5_GN_3_39940, LSAT_1_V5_GN_1_24001, LSAT_1_V5_GN_3_39960, LSAT_1_V5_GN_1_126860, LSAT_1_V5_GN_3_92301, LSAT_1_V5_GN_3_99300, LSAT_1_V5_GN_3_99221, LSAT_1_V5_GN_9_27580, LSAT_1_V5_GN_9_8201, LSAT_1_V5_GN_9_93840, LSAT_1_V5_GN_8_148040, LSAT_1_V5_GN_4_66441, LSAT_1_V5_GN_9_18660, LSAT_1_V5_GN_8_109701, LSAT_1_V5_GN_9_75781, LSAT_1_V5_GN_9_49240, LSAT_1_V5_GN_9_108541, LSAT_1_V5_GN_8_144301, LSAT_1_V5_GN_9_56860, LSAT_1_V5_GN_8_24340, LSAT_1_V5_GN_8_103040, LSAT_1_V5_GN_4_133401, LSAT_1_V5_GN_8_46780, LSAT_1_V5_GN_8_62921, LSAT_1_V5_GN_4_56141, LSAT_1_V5_GN_2_59421, LSAT_1_V5_GN_4_123980, LSAT_1_V5_GN_2_41141, LSAT_1_V5_GN_4_66041, LSAT_1_V5_GN_2_33761, LSAT_1_V5_GN_2_59701, LSAT_1_V5_GN_4_118121, LSAT_1_V5_GN_2_104161, LSAT_1_V5_GN_2_131500

Pathway name: NAD/NADH phosphorylation and dephosphorylation

Identifier: PWY-5083
Pathway class: NAD Metabolism
Linked pathways: NAD+ -> NAD de novo biosynthesis I (from aspartate)
Evidence in the reference record: computational

Summary (from the reference record of this pathway):
General Background The pyridine nucleotides coenzymes NAD and NADP are omnipresent in all living organisms and are involved in a vast amount of reactions with an enormous variety of corresponding enzymes (>17% of all classified enzymes). The majority of these enzymes exhibit absolute stereospecificity, and use the coenzymes as acceptors for a hydride ion (H-) or an equivalent thereof originating from the reaction substrate. In most cases there is a specific interaction between the enzyme and the coenzyme, causing a change in the coenzyme stereochemistry. Based on this fact the pyridine nucleotide coenzymes are sometimes referred to as "cosubstrates" [PMID 3157549]. The dynamics and regulative aspects of both phosphorylation and desphosphorylation of NAD and NADH are not well understood. Whereas the importance of e.g. NAD(H) and NADP(H) is obvious through their close involvement in energy metabolism and reductive biosynthesis, their interconversion and the role of some of the participating enzymes requires further research. About This Pathway NAD kinases are found in all organisms indicating a crucial role for this enzyme. The enzymes have been discussed in the context of maintaining a physiological balance of reactive oxygen species (ROS) generated in mitochondria [PMID 15247403], where significant changes in the NADP+/NAD+ ratio arte observed upon oxidative stress [PMID 11337409]. On the other side a novel NADH kinase has been identified in Arabidopsis which is not associated with mitochondria and related metabolic processes. This NADH kinase has been discussed in connection with an increased metabolic flexibility of nicotinamide metabolism by uncoupling NADP+ synthesis from the redox status of the corresponding pool. However, further research is required to precisely describe its physiological role in the cell [PMID 15347288]. The interconversion of NAD+ to NAD(H) can be performed by two enzymes that are included in this pathway, the NAD(P) transhydrogenase (E.C. 1.6.1.1) where another pyridine nucleotide redox carrier is the acceptor of the hydride ion [PMID 10548498], and the NADH-ubiquinone oxidoreductase (E.C. 1.6.5.3), (also referred to as complex I), which couples oxidation of NAD(H) to the reduction of ubiquinone (and vice versa) [PMID 12837548]. The hydrolysis of NADP and NADPH in plants is carried out by corresponding phosphatases in dependence on the plant developmental stages and metabolic requirements. The NADP phosphatase activity correlates with the dormancy state of Avena sativa caryopses being involved in the maintenance of steady ratios of NADP and NADPH during seed imbibition, in spite of likewise increased NAD kinase activities [PMID 10944152]. While all of the processes and reactions mentioned so far are universal, the last two enzymes in this pathway have been described only in certain eukaryotic organisms. NADH kinase has been described only in green plants and several yeast species [PMID 15347288, 642063, 642066], and NADPH phosphatase was described only in Zea mays [PMID 16658848].
